A KEGG organism pathway
Organism: Pestalotiopsis fici (Eukaryotes > Fungi > Ascomycetes > Sordariomycetes)
Derived from the reference map by orthology, which does not show that the pathway is active here.

Reaction sequence 1:
1) Palmitoyl-CoA => 3-Dehydrosphinganine. Palmitoyl-CoA + L-Serine <=> 3-Dehydrosphinganine + CoA + CO2 (R01281, EC 2.3.1.50). Catalysed by serine palmitoyltransferase: PFICI_05875, PFICI_05904.
2) 3-Dehydrosphinganine => Sphinganine. Sphinganine + NADP+ <=> 3-Dehydrosphinganine + NADPH + H+ (R02978, EC 1.1.1.102). Catalysed by 3-dehydrosphinganine reductase: PFICI_05527.
3) Sphinganine => Dihydroceramide. Acyl-CoA + Sphinganine <=> CoA + Dihydroceramide (R06517, EC 2.3.1.297). Catalysed by very-long-chain ceramide synthase: PFICI_03833, PFICI_13788.
4) Dihydroceramide => N-Acylsphingosine. Dihydroceramide + 2 Ferrocytochrome b5 + Oxygen + 2 H+ <=> N-Acylsphingosine + 2 Ferricytochrome b5 + 2 H2O (R06519, EC 1.14.19.17). Catalysed by sphingolipid 4-desaturase/C4-monooxygenase: PFICI_06719.
5) N-Acylsphingosine => Sphingosine. N-Acylsphingosine + H2O <=> Fatty acid + Sphingosine (R01494, EC 3.5.1.23). Catalysed by neutral ceramidase: PFICI_07116, PFICI_10252.

Reaction sequence 2:
1) Sphingosine => Sphingosine 1-phosphate. Sphingosine + ATP <=> Sphingosine 1-phosphate + ADP (R01926, EC 2.7.1.91). Catalysed by sphingosine kinase: PFICI_00694.
2) Sphingosine 1-phosphate => Ethanolamine phosphate. Sphingosine 1-phosphate <=> Ethanolamine phosphate + Hexadecenal (R06516, EC 4.1.2.27). Catalysed by sphinganine-1-phosphate aldolase: PFICI_11254.

Further reactions:
- N-Acylsphingosine => Glucosylceramide. UDP-glucose + N-Acylsphingosine <=> UDP + Glucosylceramide (R01497, EC 2.4.1.80). Catalysed by ceramide glucosyltransferase: PFICI_07686.
- Dihydroceramide => Sphinganine. Dihydroceramide + H2O <=> Fatty acid + Sphinganine (R06518, EC 3.5.1.23). Catalysed by dihydroceramidase: PFICI_00631, PFICI_12139; neutral ceramidase: PFICI_07116, PFICI_10252.
- Sphinganine => Sphinganine 1-phosphate. ATP + Sphinganine <=> ADP + Sphinganine 1-phosphate (R02976, EC 2.7.1.91). Catalysed by sphingosine kinase: PFICI_00694.
- Sphinganine 1-phosphate => Ethanolamine phosphate. Sphinganine 1-phosphate <=> Ethanolamine phosphate + Hexadecanal (R02464, EC 4.1.2.27). Catalysed by sphinganine-1-phosphate aldolase: PFICI_11254.
- Sphinganine 1-phosphate => Sphinganine. Sphinganine 1-phosphate + H2O <=> Sphinganine + Orthophosphate (R06520, EC 3.1.3.4, 3.1.3.-). Catalysed by dihydrosphingosine 1-phosphate phosphatase: PFICI_08525.
- Sphinganine => Phytosphingosine. Sphinganine + 2 Ferrocytochrome b5 + Oxygen + 2 H+ <=> Phytosphingosine + 2 Ferricytochrome b5 + H2O (R06525, EC 1.14.18.5). Catalysed by sphinganine C4-monooxygenase: PFICI_04340, PFICI_12121.
- Phytosphingosine => Phytoceramide. C26-CoA + Phytosphingosine <=> CoA + Phytoceramide (R06527, EC 2.3.1.297). Catalysed by very-long-chain ceramide synthase: PFICI_03833, PFICI_13788.
- Phytoceramide => Phytosphingosine. Phytoceramide + H2O <=> Fatty acid + Phytosphingosine (R06528, EC 3.5.1.23). Catalysed by neutral ceramidase: PFICI_07116, PFICI_10252.
- Dihydroceramide => Phytoceramide. Dihydroceramide + 2 Ferrocytochrome b5 + Oxygen + 2 H+ <=> Phytoceramide + 2 Ferricytochrome b5 + H2O (R06526, EC 1.14.18.5). Catalysed by sphinganine C4-monooxygenase: PFICI_04340, PFICI_12121.
- Sphingomyelin => N-Acylsphingosine. Sphingomyelin + H2O <=> N-Acylsphingosine + Choline phosphate (R02541, EC 3.1.4.12). Catalysed by sphingomyelin phosphodiesterase 2: PFICI_01855.
- Digalactosylceramide => Galactosylceramide. Digalactosylceramide + H2O <=> Galactosylceramide + D-Galactose (R04019, EC 3.2.1.22). Catalysed by alpha-galactosidase: PFICI_00233, PFICI_00666, PFICI_04098, PFICI_09716, PFICI_12024, PFICI_13821, PFICI_14949, PFICI_15134.
- Lactosylceramide => Glucosylceramide. Lactosylceramide + H2O <=> Glucosylceramide + D-Galactose (R03355, EC 3.2.1.23). Catalysed by beta-galactosidase: PFICI_01901, PFICI_02987, PFICI_03948, PFICI_04941, PFICI_07366, PFICI_09648, PFICI_09852, PFICI_10485.
- Gangliotriaosylceramide-II3 sulfate => Lactosylceramide sulfate. Gangliotriaosylceramide-II3 sulfate + H2O <=> Lactosylceramide sulfate + N-Acetyl-D-galactosamine (R12963, EC 3.2.1.52). Catalysed by hexosaminidase: PFICI_00041, PFICI_14023.
- Globoside => alpha-D-Galactosyl-(1->4)-beta-D-galactosyl-(1->4)-beta-D-glucosyl-(1<->1)-ceramide. alpha-D-Galactosyl-(1->4)-beta-D-galactosyl-(1->4)-beta-D-glucosyl-(1<->1)-ceramide + N-Acetyl-D-galactosamine <=> Globoside + H2O (R04184, EC 3.2.1.52). Catalysed by hexosaminidase: PFICI_00041, PFICI_14023.
- alpha-D-Galactosyl-(1->4)-beta-D-galactosyl-(1->4)-beta-D-glucosyl-(1<->1)-ceramide => Lactosylceramide. alpha-D-Galactosyl-(1->4)-beta-D-galactosyl-(1->4)-beta-D-glucosyl-(1<->1)-ceramide + H2O <=> D-Galactose + Lactosylceramide (R03618, EC 3.2.1.22). Catalysed by alpha-galactosidase: PFICI_00233, PFICI_00666, PFICI_04098, PFICI_09716, PFICI_12024, PFICI_13821, PFICI_14949, PFICI_15134.
- N-Acetyl-D-galactosaminyl-(N-acetylneuraminyl)-D-galactosyl-D-glucosylceramide => GM3. N-Acetyl-D-galactosaminyl-(N-acetylneuraminyl)-D-galactosyl-D-glucosylceramide + H2O <=> GM3 + N-Acetyl-D-galactosamine (R04586, EC 3.2.1.52). Catalysed by hexosaminidase: PFICI_00041, PFICI_14023.
- GA2 => Lactosylceramide. GA2 + H2O <=> Lactosylceramide + N-Acetyl-D-galactosamine (R03492, EC 3.2.1.52). Catalysed by hexosaminidase: PFICI_00041, PFICI_14023.

Name of this pathway: Sphingolipid metabolism - Pestalotiopsis fici
KEGG pathway pfy00600
Class: Metabolism > Lipid metabolism

Modules complete in this genome:
- Sphingosine biosynthesis (M00099)
- Sphingosine degradation (M00100)
- Ceramide biosynthesis (M00094)
